Tetrahydrobiopterin biosynthesis in Capra hircus

Class: Cofactor biosynthesis. Proteins placed by automatic annotation (unreviewed entries).

Sub-pathway: tetrahydrobiopterin from 7,8-dihydroneopterin triphosphate
Step 1 of 3: 6-pyruvoyltetrahydropterin synthase (EC 4.2.3.12). Genes: PTS (A0A452G3C5)
  7,8-dihydroneopterin 3'-triphosphate = 6-pyruvoyl-5,6,7,8-tetrahydropterin + triphosphate + H(+) [RHEA:22048]

Not placed at a step:
Other members. Genes: ENSCHIG00000024004.1 (A0A452FWN0), LOC108634131 (A0A452G1Y0)
